3,8-divinyl-chlorophyllide a biosynthesis II (anaerobic) in Chordaria linearis
Subsystem of phaeogem Chordaria linearis, a genome-scale metabolic model of Chordaria linearis. It holds 5 reactions and 17 genes.

1. RXN-17485
   2 H2O + 3,8-divinyl protochlorophyllide a + 2 a reduced ferredoxin [iron-sulfur] cluster + 2 ATP → chlorophyllide a2 + 2 an oxidized ferredoxin [iron-sulfur] cluster + 2 ADP + 2 phosphate  (cytosol)
   Genes: (C_linearis_contig176_4136_1) or (C_linearis_contig159_3538_1 and C_linearis_contig152_3447_1) or (C_linearis_contig152_3447_1) or (C_linearis_contig159_3538_1)

2. Mg-protoporphyrin IX magnesium-lyase
   ATP + protoporphyrin IX + Mg2+ + H2O → 3 H+ + Mg-protoporphyrin + phosphate + ADP  (cytosol)
   Genes: (C_linearis_contig96_17021_1) or (C_linearis_contig88_16351_1) or (C_linearis_contig152_3455_1) or (C_linearis_contig8_15611_1) or (C_linearis_contig152_3455_1 and C_linearis_contig142_2990_1) or (C_linearis_contig152_3455_1 and C_linearis_contig142_2991_1 and C_linearis_contig142_2990_1) or (C_linearis_contig142_2991_1) or (C_linearis_contig142_2990_1) or (C_linearis_contig31_8352_1)

3. S-adenosyl-L-methionine:magnesium-protoporphyrin-IX
   S-adenosyl-L-methionine + Mg-protoporphyrin → S-adenosyl-L-homocysteine + magnesium-protoporphyrin IX 13-monomethyl ester  (cytosol)
   Genes: (C_linearis_contig13_2297_1 and C_linearis_contig13_2298_1) or (C_linearis_contig13_2298_1)

4. Uroporphyrinogen-III carboxy-lyase
   uroporphyrinogen-III + 4 H+ → coproporphyrinogen III + 4 CO2  (cytosol)
   Genes: (C_linearis_contig66_13906_1) or (C_linearis_contig112_1516_1) or (C_linearis_contig66_13909_1) or (C_linearis_contig66_13910_1)

5. coproporphyrinogen-III:S-adenosyl-L-methionine
   2 S-adenosyl-L-methionine + coproporphyrinogen III → protoporphyrinogen IX + 2 CO2 + 2 L-methionine + 2 5'-deoxyadenosine  (cytosol)
   Genes: C_linearis_contig32_8565_1